NAD(+) biosynthesis in Peptidiphaga gingivicola

Class: Cofactor biosynthesis. Proteins placed by automatic annotation (unreviewed entries).

Sub-pathway: nicotinate D-ribonucleotide from nicotinate
Step 1 of 1: nicotinate phosphoribosyltransferase (EC 6.3.4.21). Genes: A4H34_06300 (A0A179B644)
  5-phospho-alpha-D-ribose 1-diphosphate + nicotinate + ATP + H2O = nicotinate beta-D-ribonucleotide + ADP + phosphate + diphosphate [RHEA:36163]

Sub-pathway: deamido-NAD(+) from nicotinate D-ribonucleotide
Step 1 of 1: nicotinate-nucleotide adenylyltransferase (EC 2.7.7.18). Genes: nadD (A4H34_06640, A0A179B6M8)
  nicotinate beta-D-ribonucleotide + ATP + H(+) = deamido-NAD(+) + diphosphate [RHEA:22860]

Sub-pathway: NAD(+) from deamido-NAD(+) (L-Gln route)
Step 1 of 1: NAD(+) synthase (glutamine-hydrolyzing) (EC 6.3.5.1). Genes: nadE (A4H34_05630, A0A179B4I9)
  deamido-NAD(+) + L-glutamine + ATP + H2O = L-glutamate + AMP + diphosphate + NAD(+) + H(+) [RHEA:24384]
